One subsystem of AGORA2 Collinsella massiliensis An5, a genome-scale metabolic model of Collinsella massiliensis An5, version 2.01: 6 reactions and 4 genes.

1. aconitase (half-reaction A, Citrate hydro-lyase), EC 4.2.1.3
   Citrate <-> cis-Aconitate + H2O  (cytosol)
   Genes: unknown gene and B5G02_RS04015

2. aconitase (half-reaction B, Isocitrate hydro-lyase), EC 4.2.1.3
   cis-Aconitate + H2O <-> Isocitrate  (cytosol)
   Genes: B5G02_RS04015 and unknown gene

3. isocitrate dehydrogenase NAD, EC 1.1.1.41
   Isocitrate + NAD+ <-> 2-Oxoglutarate + CO2 + NADH  (cytosol)
   Genes: B5G02_RS00535

4. fumarate reductase, EC 1.3.99.1
   Fumarate + Menaquinol 8 -> Menaquinone 8 + Succinate  (cytosol)

5. Oxaloacetate synthase, reversible, EC 2.3.3.1, 2.3.3.3, 4.1.3.7
   Citrate + CoA + H+ <-> Acetyl-CoA + H2O + Oxaloacetate  (cytosol)
   Genes: B5G02_RS04695

6. phosphoenolpyruvate carboxykinase, EC 4.1.1.49
   ATP + Oxaloacetate -> ADP + CO2 + Phosphoenolpyruvate  (cytosol)
   Genes: B5G02_RS06125

Subsystem: Citric acid cycle